EMBL GEMs Mycoplasma agalactiae PG2: genome-scale metabolic model of Mycoplasma agalactiae PG2
Built automatically with CarveMe from the RefSeq genome (Machado et al. 2018, PMID 30192979).

The model has 546 reactions, 465 metabolites and 103 genes. Metabolites by compartment: cytosol 331, extracellular space 76, periplasm 58.
The model file names no subsystems; reactions are grouped by the subsystem or pathway that their identifiers have in BiGG, VMH, KEGG or MetaCyc, so a group may be only a fragment of its pathway.

Subsystems (reactions, genes):
- Exchange and demand reactions: 75, 0
- Glycerophospholipid metabolism: 70, 5
- Nucleotide Salvage Pathway: 57, 19
- Transport: 47, 12
- Transport, Inner Membrane: 36, 3
- Alternate Carbon Metabolism: 25, 15
- Transport, extracellular: 24, 2
- Cofactor and Prosthetic Group Biosynthesis: 24, 11
- Glycolysis / Gluconeogenesis: 18, 17
- Cell Envelope Biosynthesis: 16, 1
- Transport, Outer Membrane Porin: 12, 0
- Membrane Lipid Metabolism: 11, 0
- Inorganic Ion Transport and Metabolism: 11, 2
- Membrane Metabolism: 9, 0
- Pentose phosphate pathway: 8, 4
- Methionine Metabolism: 7, 2
- Folate Metabolism: 7, 3
- Nucleotides and nucleic acids: 6, 2
- Pyruvate metabolism: 6, 5
- Fatty acid synthesis: 6, 0
- Glycine and Serine Metabolism: 5, 2
- Cysteine Metabolism: 4, 3
- Reactions with no subsystem: 4, 1
- Butanoate metabolism: 3, 1
- Purine and Pyrimidine Biosynthesis: 3, 2
- Oxidative Phosphorylation: 3, 2
- Fatty Acid Metabolism: 3, 0
- Tyrosine, Tryptophan, and Phenylalanine Metabolism: 3, 1
- Sterol Biosynthesis: 3, 0
- Vitamins and Cofactor Biosynthesis: 2, 0
- Nucleotide Metabolism: 2, 2
- TCA cycle: 2, 1
- Aromatic Compound degradation: 2, 0
- Glycerolipid Synthesis: 2, 1
- Purine metabolism: 2, 2
- Transport, Outer Membrane: 2, 0
- Amino acids and related molecules: 2, 1
- NAD Metabolism: 2, 2
- Biomass and maintenance functions: 2, 3
- Glycine, serine, alanine, and threonine metabolism: 2, 1
- Nucleotides: 1, 1
- Citric Acid Cycle: 1, 1
- Arginine and proline metabolism: 1, 2
- Alanine and Aspartate Metabolism: 1, 1
- Alanine, aspartate and glutamate metabolism: 1, 0
- Threonine and Lysine Metabolism: 1, 1
- Energy Metabolism: 1, 0
- Fructose and mannose metabolism: 1, 1
- Wood Ljungadhl Pathway: 1, 0
- Glycine, serine and threonine metabolism: 1, 0
- One carbon pool by folate: 1, 0
- Nicotinate and nicotinamide metabolism: 1, 1
- Sulfur metabolism: 1, 0
- Amino Acid Metabolism: 1, 0
- Anaplerotic Reactions: 1, 1
- Histidine metabolism: 1, 1
- Pyrimidine metabolism: 1, 1
- Phosphate and sulfur: 1, 0

Biomass reaction Biomass reaction: 0.000215957 10-Formyltetrahydrofolate + 0.497466 L-Alanine + 0.000215957 S-Adenosyl-L-methionine + 0.286451 L-Arginine + 0.233442 L-Asparagine + 0.233442 L-Aspartate + 52.4155 ATP + 0.00504062 Calcium + 0.00504062 Chloride + 0.000557809 Coenzyme A + 9.68419e-05 Co2+ + 0.129292 CTP + 0.000686609 Cu2+ + 0.0886878 L-Cysteine + 0.0253397 DATP + 0.0261638 DCTP + 0.0261638 DGTP + 0.0253397 DTTP + 0.000215957 Flavin adenine dinucleotide oxidized + 0.00650293 Fe2+ + 0.00756142 Fe3+ + 0.254849 L-Glutamine + 0.254849 L-Glutamate + 0.59329 Glycine + 0.208303 GTP + 47.0666 H2O + 0.0917461 L-Histidine + 0.281354 L-Isoleucine + 0.189029 Potassium + 0.436303 L-Leucine + 0.332324 L-Lysine + 0.148832 L-Methionine + 0.00840103 Magnesium + 0.000215957 5,10-Methylenetetrahydrofolate + 0.000669178 Mn2+ + 9.68419e-05 Menaquinol 8 + 0.00177318 Nicotinamide adenine dinucleotide + 0.000432883 Nicotinamide adenine dinucleotide phosphate + 0.179414 L-Phenylalanine + 0.214074 L-Proline + 0.000215957 Pyridoxal 5'-phosphate + 0.000215957 Riboflavin + 0.208977 L-Serine + 0.004201 Sulfate + 0.000215957 5,6,7,8-Tetrahydrofolate + 0.000215957 Thiamine diphosphate + 0.245675 L-Threonine + 0.0550478 L-Tryptophan + 0.133541 L-Tyrosine + 0.0968419 Undecaprenyl-diphospho-N-acetylmuramoyl-(N-acetylglucosamine)-L-ala-D-glu-meso-2,6-diaminopimeloyl-D-ala-D-ala + 0.139553 UTP + 0.409798 L-Valine + 0.000330231 Zinc => 52.2462 ADP + 52.2462 H+ + 52.242 Phosphate + 0.749462 Diphosphate